# Carbon fixation pathways in prokaryotes - Acidipropionibacterium jensenii
KEGG pathway aji00720
Organism: Acidipropionibacterium jensenii (Prokaryotes > Bacteria > Actinomycetota > Acidipropionibacterium)
Genes are placed on KEGG's reference pathway by orthology. The organism may not use every step.
Only part of this genome's gene assignments is listed here.
Class: Metabolism > Energy metabolism

[Reductive citrate cycle (Arnon-Buchanan cycle) (module M00173, partly present)]
Step 1: Acetyl-CoA => Pyruvate. 2 Reduced ferredoxin + Acetyl-CoA + CO2 + 2 H+ <=> 2 Oxidized ferredoxin + Pyruvate + CoA (R01196, EC 1.2.7.1, 1.2.7.11). Catalysed by 2-oxoglutarate/2-oxoacid ferredoxin oxidoreductase subunit alpha: C0Z10_02870; 2-oxoglutarate/2-oxoacid ferredoxin oxidoreductase subunit beta: C0Z10_02865; pyruvate-ferredoxin/flavodoxin oxidoreductase: nifJ (C0Z10_11765). Alternatively: Pyruvate + CoA + Oxidized flavodoxin <=> Acetyl-CoA + CO2 + Reduced flavodoxin (R10866, EC 1.2.8.1). Catalysed by pyruvate-ferredoxin/flavodoxin oxidoreductase: nifJ.
Step 2: Pyruvate => Phosphoenolpyruvate. ATP + Pyruvate + Orthophosphate <=> AMP + Phosphoenolpyruvate + Diphosphate (R00206, EC 2.7.9.1). Catalysed by pyruvate, orthophosphate dikinase: C0Z10_10765.
Step 3: Phosphoenolpyruvate => Oxaloacetate. Reaction R00345.
Step 4: Oxaloacetate => (S)-Malate. (S)-Malate + NAD+ <=> Oxaloacetate + NADH + H+ (R00342, EC 1.1.1.37). Catalysed by malate dehydrogenase: C0Z10_03615.
Step 5: (S)-Malate <=> Fumarate. (S)-Malate <=> Fumarate + H2O (R01082, EC 4.2.1.2). Catalysed by fumarate hydratase, class II: fumC (C0Z10_00525).
Step 6: Fumarate <=> Succinate. Quinone + Succinate <=> Hydroquinone + Fumarate (R02164, EC 1.3.5.1). Catalysed by succinate dehydrogenase flavoprotein subunit: sdhA (C0Z10_04920), sdhA (C0Z10_07505); succinate dehydrogenase iron-sulfur subunit: C0Z10_04925, C0Z10_07500; succinate dehydrogenase cytochrome b subunit: C0Z10_04915, C0Z10_07510.
Step 7: Succinate => Succinyl-CoA. ATP + Succinate + CoA <=> ADP + Orthophosphate + Succinyl-CoA (R00405, EC 6.2.1.5). Catalysed by succinyl-CoA synthetase alpha subunit: C0Z10_03550; succinyl-CoA synthetase beta subunit: C0Z10_03545.
Step 8: Succinyl-CoA => 2-Oxoglutarate. 2 Reduced ferredoxin + Succinyl-CoA + CO2 + 2 H+ <=> 2 Oxidized ferredoxin + 2-Oxoglutarate + CoA (R01197, EC 1.2.7.11, 1.2.7.3). Catalysed by 2-oxoglutarate/2-oxoacid ferredoxin oxidoreductase subunit alpha: C0Z10_02870; 2-oxoglutarate/2-oxoacid ferredoxin oxidoreductase subunit beta: C0Z10_02865.
Step 9: 2-Oxoglutarate => Isocitrate. Isocitrate + NADP+ <=> 2-Oxoglutarate + CO2 + NADPH + H+ (R00267, EC 1.1.1.42). Catalysed by isocitrate dehydrogenase: C0Z10_03625.
Step 10: Isocitrate => cis-Aconitate. Isocitrate <=> cis-Aconitate + H2O (R01900, EC 4.2.1.3). Catalysed by aconitate hydratase A / 2-methylisocitrate dehydratase: acnA (C0Z10_07010).
Step 11: cis-Aconitate => Citrate. Citrate <=> cis-Aconitate + H2O (R01325, EC 4.2.1.3). Catalysed by aconitate hydratase A / 2-methylisocitrate dehydratase: acnA.
Step 12: Citrate => (3S)-Citryl-CoA. Reaction R01322.
Step 13: (3S)-Citryl-CoA => Oxaloacetate + Acetyl-CoA. Reaction R00354.

[Further reactions]
(S)-Methylmalonyl-CoA => (R)-Methylmalonyl-CoA. (R)-Methylmalonyl-CoA <=> (S)-Methylmalonyl-CoA (R02765, EC 5.1.99.1). Catalysed by methylmalonyl-CoA/ethylmalonyl-CoA epimerase: mce (C0Z10_05890).
(R)-Methylmalonyl-CoA <=> Succinyl-CoA (R00833, EC 5.4.99.2). Catalysed by methylmalonyl-CoA mutase: C0Z10_09275, mutA (C0Z10_09280).
Acetoacetyl-CoA => Acetyl-CoA. 2 Acetyl-CoA <=> CoA + Acetoacetyl-CoA (R00238, EC 2.3.1.9). Catalysed by acetyl-CoA C-acetyltransferase: C0Z10_12695.
Formate + Tetrahydrofolate => 10-Formyltetrahydrofolate. Tetrahydrofolate + Formate + ATP <=> ADP + Orthophosphate + 10-Formyltetrahydrofolate (R00943, EC 6.3.4.3). Catalysed by formate--tetrahydrofolate ligase: C0Z10_00630.
10-Formyltetrahydrofolate => 5,10-Methenyltetrahydrofolate. 5,10-Methenyltetrahydrofolate + H2O <=> 10-Formyltetrahydrofolate + H+ (R01655, EC 3.5.4.9). Catalysed by methylenetetrahydrofolate dehydrogenase (NADP+) / methenyltetrahydrofolate cyclohydrolase: C0Z10_03605.
5,10-Methenyltetrahydrofolate => 5,10-Methylenetetrahydrofolate. 5,10-Methylenetetrahydrofolate + NADP+ <=> 5,10-Methenyltetrahydrofolate + NADPH (R01220, EC 1.5.1.5). Catalysed by methylenetetrahydrofolate dehydrogenase (NADP+) / methenyltetrahydrofolate cyclohydrolase: C0Z10_03605.
5,10-Methylenetetrahydrofolate => 5-Methyltetrahydrofolate. 5-Methyltetrahydrofolate + NAD+ <=> 5,10-Methylenetetrahydrofolate + NADH + H+ (R07168, EC 1.5.1.54). Catalysed by methylenetetrahydrofolate reductase (NADH): C0Z10_08615.
Acetate => Acetyl-CoA. ATP + Acetate + CoA <=> AMP + Diphosphate + Acetyl-CoA (R00235, EC 6.2.1.1). Catalysed by acetyl-CoA synthetase: acs (C0Z10_07930), acs (C0Z10_07935).
